# Chromatin organisation > histone chaperone activities > CAF1 histone chaperone complex > component CAF1b/FAS2

Organism: Oryza sativa Kitaake
Source: MapMan bin assignment (PLAZA 5.0)

Genes assigned to this bin (1):
- OsKitaake08g006200

Identifier: 12.2.1.2
Parent bin: Chromatin organisation > histone chaperone activities > CAF1 histone chaperone complex
